A KEGG organism pathway
Organism: Methylobacterium currus (Prokaryotes > Bacteria > Alphaproteobacteria > Methylobacterium)
Projected from a reference pathway through KEGG orthologs, so not all of it need apply to this organism.

[Reaction sequence 1]
1) D-Fructose 6-phosphate <=> D-Mannose 6-phosphate. D-Mannose 6-phosphate <=> D-Fructose 6-phosphate (R00772, EC 5.3.1.8). Catalysed by mannose-1-phosphate guanylyltransferase / mannose-6-phosphate isomerase: DA075_16130.
2) D-Mannose 6-phosphate <=> D-Mannose 1-phosphate (R01818, EC 5.4.2.8). Catalysed by phosphomannomutase: DA075_02360, DA075_34695.
3) D-Mannose 1-phosphate => GDP-mannose. GTP + D-Mannose 1-phosphate <=> Diphosphate + GDP-mannose (R00885, EC 2.7.7.13). Catalysed by mannose-1-phosphate guanylyltransferase / mannose-6-phosphate isomerase: DA075_16130.

[Reaction sequence 2 (genes listed for only part of it)]
1) GDP-mannose => GDP-4-dehydro-6-deoxy-D-mannose. Reaction R00888. No gene is listed for this step.
2) GDP-4-dehydro-6-deoxy-D-mannose <=> GDP-6-deoxy-D-mannose. GDP-6-deoxy-D-mannose + NAD+ <=> GDP-4-dehydro-6-deoxy-D-mannose + NADH + H+ (R03397, EC 1.1.1.281). Catalysed by GDP-4-dehydro-6-deoxy-D-mannose reductase: DA075_19405. Alternatively: GDP-6-deoxy-D-mannose + NADP+ <=> GDP-4-dehydro-6-deoxy-D-mannose + NADPH + H+ (R03399, EC 1.1.1.281). Catalysed by GDP-4-dehydro-6-deoxy-D-mannose reductase: DA075_19405.

[Further reactions]
GDP-4-dehydro-6-deoxy-D-mannose => GDP-L-fucose. GDP-L-fucose + NADP+ <=> GDP-4-dehydro-6-deoxy-D-mannose + NADPH + H+ (R05692, EC 1.1.1.271). Catalysed by GDP-L-fucose synthase: DA075_13680.
D-Fructose => D-Fructose 6-phosphate. ATP + D-Fructose <=> ADP + D-Fructose 6-phosphate (R00760, EC 2.7.1.4). Catalysed by fructokinase: DA075_03525, DA075_24385.
D-Fructose 1,6-bisphosphate => D-Fructose 6-phosphate. D-Fructose 1,6-bisphosphate + H2O <=> D-Fructose 6-phosphate + Orthophosphate (R00762, EC 3.1.3.11). Catalysed by fructose-1,6-bisphosphatase I: DA075_00170; fructose-1,6-bisphosphatase II / sedoheptulose-1,7-bisphosphatase: glpX (DA075_28640).
D-Fructose 6-phosphate <=> D-Fructose 1,6-bisphosphate. Diphosphate + D-Fructose 6-phosphate <=> Orthophosphate + D-Fructose 1,6-bisphosphate (R00764, EC 2.7.1.90). Catalysed by diphosphate-dependent phosphofructokinase: DA075_14305.
D-Fructose 1,6-bisphosphate <=> D-Glyceraldehyde 3-phosphate. D-Fructose 1,6-bisphosphate <=> Glycerone phosphate + D-Glyceraldehyde 3-phosphate (R01068, EC 4.1.2.13). Catalysed by fructose-bisphosphate aldolase, class II: DA075_25775.
D-Glyceraldehyde 3-phosphate <=> Glycerone phosphate (R01015, EC 5.3.1.1). Catalysed by triosephosphate isomerase (TIM): DA075_03890.
D-Fructose 1-phosphate <=> Glycerone phosphate + D-Glyceraldehyde (R02568, EC 4.1.2.13). Catalysed by fructose-bisphosphate aldolase, class II: DA075_25775.
D-Fructose 1-phosphate => D-Fructose 1,6-bisphosphate. ATP + D-Fructose 1-phosphate <=> ADP + D-Fructose 1,6-bisphosphate (R13203, EC 2.7.1.56). Catalysed by 1-phosphofructokinase: pfkB (DA075_23640).
D-Fructose => D-Fructose 1-phosphate. Protein N(pi)-phospho-L-histidine + D-Fructose <=> Protein histidine + D-Fructose 1-phosphate (R03232, EC 2.7.1.202). Catalysed by fructose PTS system EIIBC or EIIC component: DA075_23645.
D-Mannose => D-Mannose 6-phosphate. Protein N(pi)-phospho-L-histidine + D-Mannose <=> Protein histidine + D-Mannose 6-phosphate (R02630, EC 2.7.1.191). Catalysed by mannose PTS system EIIA component: DA075_24080.
2-Dehydro-3-deoxy-L-rhamnonate => 2,4-Diketo-3-deoxy-L-fuconate. 2-Dehydro-3-deoxy-L-rhamnonate + NAD+ <=> 2,4-Diketo-3-deoxy-L-fuconate + NADH + H+ (R11339, EC 1.1.1.401). Catalysed by 2-dehydro-3-deoxy-L-rhamnonate dehydrogenase (NAD+): DA075_05270.
2,4-Diketo-3-deoxy-L-fuconate => (S)-Lactate. 2,4-Diketo-3-deoxy-L-fuconate + H2O <=> (S)-Lactate + Pyruvate (R10691, EC 3.7.1.26). Catalysed by 2,4-didehydro-3-deoxy-L-rhamnonate hydrolase: DA075_05275, DA075_14565.
L-Fuculose 1-phosphate => (S)-Lactaldehyde + Glycerone phosphate. L-Fuculose 1-phosphate <=> Glycerone phosphate + (S)-Lactaldehyde (R02262, EC 4.1.2.17). Catalysed by L-fuculose-phosphate aldolase: DA075_15985, DA075_18800.
L-Fucose => L-Fucono-1,5-lactone. L-Fucose + NAD+ <=> L-Fucono-1,5-lactone + NADH + H+ (R08926, EC 1.1.1.122). Catalysed by D-threo-aldose 1-dehydrogenase: DA075_02660.
L-Fucono-1,5-lactone => L-Fuconate. L-Fucono-1,5-lactone + H2O <=> L-Fuconate (R10689, EC 3.1.1.120). Catalysed by L-fucono-1,5-lactonase: DA075_02665.
2-Dehydro-3-deoxy-L-fuconate => 2,4-Diketo-3-deoxy-L-fuconate. 2-Dehydro-3-deoxy-L-fuconate + NAD+ <=> 2,4-Diketo-3-deoxy-L-fuconate + NADH + H+ (R10690, EC 1.1.1.434). Catalysed by 2-dehydro-3-deoxy-L-fuconate 4-dehydrogenase: DA075_13380.

The pathway described above: Fructose and mannose metabolism - Methylobacterium currus
KEGG pathway mee00051
Class: Metabolism > Carbohydrate metabolism

[Modules complete in this genome]
GDP-Man biosynthesis, Fru-6P => GDP-Man (M01000)
